Vesicle trafficking > post-Golgi trafficking > coat protein recruiting > ARF-GTPase guanyl-nucleotide exchange > ARF-GEF factor (BIG)
Sequoiadendron giganteum, MapMan bin assignment (PLAZA 5.0)

Identifier: 22.3.2.2.2
Parent bin: Vesicle trafficking > post-Golgi trafficking > coat protein recruiting > ARF-GTPase guanyl-nucleotide exchange

Genes assigned to this bin (2):
- SEGI_07724
- SEGI_35405
